CTP biosynthesis via de novo pathway in Parapusillimonas granuli

Class: Pyrimidine metabolism. Proteins placed by automatic annotation (unreviewed entries).

Sub-pathway: UDP from UMP (UMPK route)
Step 1 of 1: UMP kinase (EC 2.7.4.22). Genes: pyrH (H0A72_14600, A0A853G2Q7)
  UMP + ATP = UDP + ADP [RHEA:24400]

Sub-pathway: CTP from UDP
Step 2 of 2: CTP synthase (glutamine hydrolyzing) (EC 6.3.4.2). Genes: pyrG (H0A72_19745, A0A853GAD3)
  UTP + L-glutamine + ATP + H2O = CTP + L-glutamate + ADP + phosphate + 2 H(+) [RHEA:26426]
  UTP + NH4(+) + ATP = CTP + ADP + phosphate + 2 H(+) [RHEA:16597]
  L-glutamine + H2O = L-glutamate + NH4(+) [RHEA:15889]
